Organism: Bacillus cereus ATCC 14579. Proteins placed by automatic annotation (unreviewed entries).

Sub-pathway: propanoate from L-threonine
Step 1 of 4: threonine ammonia-lyase (EC 4.3.1.19). Genes: BC_2400 (Q81DG6)
  L-threonine = 2-oxobutanoate + NH4(+) [RHEA:22108]

Pathway: L-threonine degradation via propanoate pathway (amino-acid degradation) in Bacillus cereus ATCC 14579.
